Chromatin organisation > nucleosome remodeling > INO80 chromatin remodeling complex > component ARP8
Tripterygium wilfordii, MapMan bin assignment (PLAZA 5.0)

Identifier: 12.4.3.3
Parent bin: Chromatin organisation > nucleosome remodeling > INO80 chromatin remodeling complex

Genes assigned to this bin (1):
- TWI39G0957
